A KEGG organism pathway
Organism: Thermus oshimai (Prokaryotes > Bacteria > Deinococcota > Thermus)
Projected from a reference pathway through KEGG orthologs, so not all of it need apply to this organism.

## Reaction sequence 1 (genes listed for only part of it)
Step 1: Acetyl-CoA => Pyruvate. 2 Reduced ferredoxin + Acetyl-CoA + CO2 + 2 H+ <=> 2 Oxidized ferredoxin + Pyruvate + CoA (R01196, EC 1.2.7.1, 1.2.7.11). Catalysed by 2-oxoglutarate/2-oxoacid ferredoxin oxidoreductase subunit alpha: Theos_0011; 2-oxoglutarate/2-oxoacid ferredoxin oxidoreductase subunit beta: Theos_0010; pyruvate-ferredoxin/flavodoxin oxidoreductase: Theos_1518. Alternatively: Pyruvate + CoA + Oxidized flavodoxin <=> Acetyl-CoA + CO2 + Reduced flavodoxin (R10866, EC 1.2.8.1). Catalysed by pyruvate-ferredoxin/flavodoxin oxidoreductase: Theos_1518.
Step 2: Pyruvate => Phosphoenolpyruvate. ATP + Pyruvate + H2O <=> AMP + Phosphoenolpyruvate + Orthophosphate (R00199, EC 2.7.9.2). Catalysed by pyruvate, water dikinase: Theos_0371. Alternatively: ATP + Pyruvate + Orthophosphate <=> AMP + Phosphoenolpyruvate + Diphosphate (R00206, EC 2.7.9.1). Catalysed by pyruvate, orthophosphate dikinase: Theos_0160.
Step 3: Phosphoenolpyruvate => Oxaloacetate. Orthophosphate + Oxaloacetate <=> H2O + Phosphoenolpyruvate + CO2 (R00345, EC 4.1.1.31). Catalysed by phosphoenolpyruvate carboxylase: Theos_0883.
Step 4: Oxaloacetate => (S)-Malate. (S)-Malate + NAD+ <=> Oxaloacetate + NADH + H+ (R00342, EC 1.1.1.37). Catalysed by malate dehydrogenase: Theos_0764.
Step 5: (S)-Malate <=> Fumarate. (S)-Malate <=> Fumarate + H2O (R01082, EC 4.2.1.2). Catalysed by fumarate hydratase, class II: Theos_0784.
Step 6: Fumarate <=> Succinate. Quinone + Succinate <=> Hydroquinone + Fumarate (R02164, EC 1.3.5.1). Catalysed by succinate dehydrogenase flavoprotein subunit: Theos_1659; succinate dehydrogenase iron-sulfur subunit: Theos_1658; succinate dehydrogenase cytochrome b subunit: Theos_1661; succinate dehydrogenase membrane anchor subunit: Theos_1660.
Step 7: Succinate => Succinyl-CoA. ATP + Succinate + CoA <=> ADP + Orthophosphate + Succinyl-CoA (R00405, EC 6.2.1.5). Catalysed by succinyl-CoA synthetase alpha subunit: Theos_0765; succinyl-CoA synthetase beta subunit: Theos_0766.
Step 8: Succinyl-CoA => 2-Oxoglutarate. 2 Reduced ferredoxin + Succinyl-CoA + CO2 + 2 H+ <=> 2 Oxidized ferredoxin + 2-Oxoglutarate + CoA (R01197, EC 1.2.7.11, 1.2.7.3). Catalysed by 2-oxoglutarate/2-oxoacid ferredoxin oxidoreductase subunit alpha: Theos_0011; 2-oxoglutarate/2-oxoacid ferredoxin oxidoreductase subunit beta: Theos_0010.
Step 9: 2-Oxoglutarate => Isocitrate. Isocitrate + NADP+ <=> 2-Oxoglutarate + CO2 + NADPH + H+ (R00267, EC 1.1.1.42). Catalysed by isocitrate dehydrogenase: Theos_1703.
Step 10: Isocitrate => cis-Aconitate. Isocitrate <=> cis-Aconitate + H2O (R01900, EC 4.2.1.3). Catalysed by aconitate hydratase A / 2-methylisocitrate dehydratase: Theos_1424.
Step 11: cis-Aconitate => Citrate. Citrate <=> cis-Aconitate + H2O (R01325, EC 4.2.1.3). Catalysed by aconitate hydratase A / 2-methylisocitrate dehydratase: Theos_1424.
Step 12: Citrate => (3S)-Citryl-CoA. Reaction R01322. No gene is listed for this step.
Step 13: (3S)-Citryl-CoA => Oxaloacetate + Acetyl-CoA. Reaction R00354. No gene is listed for this step.

## Further reactions
- Acetyl-CoA => Malonyl-CoA. ATP + Acetyl-CoA + HCO3- <=> ADP + Orthophosphate + Malonyl-CoA (R00742, EC 6.4.1.2). Catalysed by acetyl-CoA carboxylase, biotin carboxylase subunit: Theos_1487; acetyl-CoA carboxylase carboxyl transferase subunit alpha: Theos_0270; acetyl-CoA carboxylase carboxyl transferase subunit beta: Theos_0269; acetyl-CoA carboxylase biotin carboxyl carrier protein: Theos_1488.
- (S)-Methylmalonyl-CoA => (R)-Methylmalonyl-CoA. (R)-Methylmalonyl-CoA <=> (S)-Methylmalonyl-CoA (R02765, EC 5.1.99.1). Catalysed by methylmalonyl-CoA/ethylmalonyl-CoA epimerase: Theos_1583.
- (R)-Methylmalonyl-CoA <=> Succinyl-CoA (R00833, EC 5.4.99.2). Catalysed by methylmalonyl-CoA mutase, N-terminal domain: Theos_1158, Theos_1266; methylmalonyl-CoA mutase, C-terminal domain: Theos_1159.
- Acetoacetyl-CoA => Acetyl-CoA. 2 Acetyl-CoA <=> CoA + Acetoacetyl-CoA (R00238, EC 2.3.1.9). Catalysed by acetyl-CoA C-acetyltransferase: Theos_0785.
- Formate + Tetrahydrofolate => 10-Formyltetrahydrofolate. Tetrahydrofolate + Formate + ATP <=> ADP + Orthophosphate + 10-Formyltetrahydrofolate (R00943, EC 6.3.4.3). Catalysed by formate--tetrahydrofolate ligase: Theos_0248.
- 10-Formyltetrahydrofolate => 5,10-Methenyltetrahydrofolate. 5,10-Methenyltetrahydrofolate + H2O <=> 10-Formyltetrahydrofolate + H+ (R01655, EC 3.5.4.9). Catalysed by methylenetetrahydrofolate dehydrogenase (NADP+) / methenyltetrahydrofolate cyclohydrolase: Theos_1484.
- 5,10-Methenyltetrahydrofolate => 5,10-Methylenetetrahydrofolate. 5,10-Methylenetetrahydrofolate + NADP+ <=> 5,10-Methenyltetrahydrofolate + NADPH (R01220, EC 1.5.1.5). Catalysed by methylenetetrahydrofolate dehydrogenase (NADP+) / methenyltetrahydrofolate cyclohydrolase: Theos_1484.
- 5,10-Methylenetetrahydrofolate => 5-Methyltetrahydrofolate. 5-Methyltetrahydrofolate + NAD+ <=> 5,10-Methylenetetrahydrofolate + NADH + H+ (R07168, EC 1.5.1.54). Catalysed by methylenetetrahydrofolate reductase (NADH): Theos_1957.
- Acetate => Acetyl-CoA. ATP + Acetate + CoA <=> AMP + Diphosphate + Acetyl-CoA (R00235, EC 6.2.1.1). Catalysed by acetyl-CoA synthetase: Theos_0809, Theos_1268, Theos_1269, Theos_1270.

Name of this pathway: Carbon fixation pathways in prokaryotes - Thermus oshimai
KEGG pathway tos00720
Class: Metabolism > Energy metabolism

Carbon fixation is an important pathway for autotrophs living in various environments. Plants and cyanobacteria fix CO2 as organic compounds using solar energy mainly by the reductive pentose phosphate cycle (also called Calvin cycle, Calvin-Benson cycle, or Calvin-Benson-Bassham cycle). There are, at least, five additional carbon fixation pathways known to exist in autotrophic bacteria and archaea, which differ in reducing compounds, energy source, and oxygen sensitivity of enzymes. (i) The reductive citric acid cycle (Arnon-Buchanan cycle) is found in microaerophiles and anaerobes, such as green sulfur bacteria. In one complete turn of this cycle, four molecules of CO2 are fixed by the enzymes that are sensitive to oxygen, resulting in the production of one molecule of oxaloacetate, which is itself an intermediate of the cycle. (ii) The reductive acetyl-CoA pathway (Wood-Ljungdahl pathway) is found in strictly anaerobic bacteria and archaea (Proteobacteria, Planctomycetes, Spirochaetes, and Euryarchaeota), some of which are methane-forming. A bifunctional enzyme, carbon monoxide dehydrogenase/acetyl-CoA synthase, catalyzes the reactions from CO2 to CO and from CO2 to a methyl group, and then to generate acetyl-CoA. (iii) The 3-hydroxypropionate bicycle is found in some green non-sulphur bacteria of the family Chloroflexaceae. In one complete turn of this bicycle, three molecules of bicarbonate are converted into one molecule of pyruvate. In addition, this bicycle provides the secondary benefit of useful intermediates for biosynthesis: acetyl-CoA, glyoxylate, and succinyl-CoA. (iv) The hydroxypropionate-hydroxybutyrate cycle is found in aerobic Crenarchaeota, Acidianus, Metallosphaera, and Sulfolobales. Some of the intermediates and the carboxylation reactions are the same as in the 3-hydroxypropionate bicycle. One complete turn of this cycle generates two molecules of acetyl-CoA, one of which is reutilized in the the cycle and the other is removed for cell material biosynthesis. (v) The dicarboxylate-hydroxybutyrate cycle was named after its intermediates: succinate (a kind of dicarboxylate) and hydroxybutyrate. This cycle has been found only in Ignicoccus hospitals, a strictly anaerobic hyperthermophilic archaea. Recent genome study suggests that this cycle may exist in Desulfurococcales (to which Ignicoccus belongs) and Thermoproteales (a taxon close to the origin of archaea). The first half of the cycle, from acetyl-CoA to succinate-CoA, corresponds to the reductive citric acid cycle and the latter half of the cycle, from succinate-CoA to two molecules of acetyl-CoA, corresponds to the hydroxypropionate-hydroxybutyrate cycle.
